Cysteine and methionine metabolism - Candidatus Nitronauta litoralis
KEGG pathway nli00270
Organism: Candidatus Nitronauta litoralis (Prokaryotes > Bacteria > Nitrospinota > Nitronauta)
Genes are placed on KEGG's reference pathway by orthology. The organism may not use every step.
Only part of this genome's gene assignments is listed here.
Class: Metabolism > Amino acid metabolism

Cysteine and methionine are sulfur-containing amino acids. Cysteine is synthesized from serine through different pathways in different organism groups. In bacteria and plants, cysteine is converted from serine (via acetylserine) by transfer of hydrogen sulfide. In animals, methionine-derived homocysteine is used as sulfur source and its condensation product with serine (cystathionine) is converted to cysteine. Cysteine is metabolized to pyruvate in multiple routes. Methionine is an essential amino acid, which animals cannot synthesize. In bacteria and plants, methionine is synthesized from aspartate. S-Adenosylmethionine (SAM), synthesized from methionine and ATP, is a methyl group donor in many important transfer reactions including DNA methylation for regulation of gene expression. SAM may also be used to regenerate methionine in the methionine salvage pathway.

## Cysteine biosynthesis, serine => cysteine (module M00021, complete in this genome)
1) L-Serine <=> O-Acetyl-L-serine. L-Serine + Acetyl-CoA <=> O-Acetyl-L-serine + CoA (R00586, EC 2.3.1.30). Catalysed by serine O-acetyltransferase: cysE (G3M70_16920).
2) O-Acetyl-L-serine + Hydrogen sulfide => L-Cysteine. O-Acetyl-L-serine + Hydrogen sulfide <=> L-Cysteine + Acetate (R00897, EC 2.5.1.47). Catalysed by cysteine synthase: cysK (G3M70_13915).

## Methionine biosynthesis, aspartate => homoserine => methionine (module M00017, partly present)
1) L-Aspartate => 4-Phospho-L-aspartate. ATP + L-Aspartate <=> ADP + 4-Phospho-L-aspartate (R00480, EC 2.7.2.4). Catalysed by aspartate kinase: G3M70_03900.
2) 4-Phospho-L-aspartate => L-Aspartate 4-semialdehyde. L-Aspartate 4-semialdehyde + Orthophosphate + NADP+ <=> 4-Phospho-L-aspartate + NADPH + H+ (R02291, EC 1.2.1.11). Catalysed by aspartate-semialdehyde dehydrogenase: G3M70_15560.
3) L-Aspartate 4-semialdehyde <=> L-Homoserine. L-Homoserine + NAD+ <=> L-Aspartate 4-semialdehyde + NADH + H+ (R01773, EC 1.1.1.3). Catalysed by homoserine dehydrogenase: G3M70_17350. Alternatively: L-Homoserine + NADP+ <=> L-Aspartate 4-semialdehyde + NADPH + H+ (R01775, EC 1.1.1.3). Catalysed by homoserine dehydrogenase: G3M70_17350.
4) L-Homoserine <=> O-Succinyl-L-homoserine. Reaction R01777.
5) O-Succinyl-L-homoserine => L-Cystathionine. Reaction R03260.
6) From the product of step 3: L-Homoserine => O-Phospho-L-homoserine. Reaction R01771.
7) O-Phospho-L-homoserine => L-Cystathionine. Reaction R13363.
8) L-Cystathionine => L-Homocysteine. Reaction R01286.
9) L-Homocysteine => L-Methionine. 5-Methyltetrahydrofolate + L-Homocysteine <=> Tetrahydrofolate + L-Methionine (R00946, EC 2.1.1.13). Catalysed by 5-methyltetrahydrofolate--homocysteine methyltransferase: G3M70_04330.

## Methionine degradation (module M00035, partly present)
1) L-Methionine => S-Adenosyl-L-methionine. Orthophosphate + Diphosphate + S-Adenosyl-L-methionine <=> ATP + L-Methionine + H2O (R00177, EC 2.5.1.6). Catalysed by S-adenosylmethionine synthetase: G3M70_17435.
2) S-Adenosyl-L-methionine => S-Adenosyl-L-homocysteine. Reaction R04858.
3) S-Adenosyl-L-homocysteine => L-Homocysteine. S-Adenosyl-L-homocysteine + H2O <=> Adenosine + L-Homocysteine (R00192, EC 3.13.2.1). Catalysed by adenosylhomocysteinase: G3M70_17255.
4) L-Serine + L-Homocysteine => L-Cystathionine. Reaction R01290.

## Further reactions
S-Adenosylmethioninamine => 5'-Methylthioadenosine. S-Adenosylmethioninamine + Putrescine <=> 5'-Methylthioadenosine + Spermidine (R01920, EC 2.5.1.16). Catalysed by spermidine synthase: G3M70_08865.
5'-Methylthioadenosine => 5-Methylthio-D-ribose. 5'-Methylthioadenosine + H2O <=> Adenine + 5-Methylthio-D-ribose (R01401, EC 3.2.2.9). Catalysed by adenosylhomocysteine nucleosidase: G3M70_01370.
5'-Methylthioadenosine => S-Methyl-5-thio-D-ribose 1-phosphate. 5'-Methylthioadenosine + Orthophosphate <=> Adenine + S-Methyl-5-thio-D-ribose 1-phosphate (R01402, EC 2.4.2.28). Catalysed by 5'-methylthioadenosine phosphorylase: mtnP (G3M70_15670); purine-nucleoside/S-methyl-5'-thioadenosine phosphorylase / adenosine deaminase: pgeF (G3M70_07930).
S-Methyl-5-thio-D-ribose 1-phosphate <=> S-Methyl-5-thio-D-ribulose 1-phosphate (R04420, EC 5.3.1.23). Catalysed by methylthioribose-1-phosphate isomerase: mtnA (G3M70_01405).
S-Adenosyl-L-homocysteine => S-Ribosyl-L-homocysteine. S-Adenosyl-L-homocysteine + H2O <=> S-Ribosyl-L-homocysteine + Adenine (R00194, EC 3.2.2.9). Catalysed by adenosylhomocysteine nucleosidase: G3M70_01370.
5'-S-Methyl-5'-thioinosine => S-Methyl-5-thio-D-ribose 1-phosphate. 5'-S-Methyl-5'-thioinosine + Orthophosphate <=> Hypoxanthine + S-Methyl-5-thio-D-ribose 1-phosphate (R09668, EC 2.4.2.44). Catalysed by 5'-methylthioinosine phosphorylase: G3M70_09530.
2-Oxobutanoate <=> (S)-2-Aminobutanoate. (S)-2-Aminobutanoate + 2-Oxoglutarate <=> 2-Oxobutanoate + L-Glutamate (R10991, EC 2.6.1.42). Catalysed by branched-chain amino acid aminotransferase: G3M70_10555, G3M70_16085, G3M70_16245.
3-Sulfino-L-alanine => 3-Sulfinylpyruvate. 3-Sulfino-L-alanine + 2-Oxoglutarate <=> 3-Sulfinylpyruvate + L-Glutamate (R02619, EC 2.6.1.1). Catalysed by aspartate aminotransferase: G3M70_05455; aspartate aminotransferase: G3M70_08680.
Mercaptopyruvate => Pyruvate. Mercaptopyruvate + Thioredoxin <=> Hydrogen sulfide + Pyruvate + Thioredoxin disulfide (R03105, EC 2.8.1.2). Catalysed by thiosulfate/3-mercaptopyruvate sulfurtransferase: G3M70_14880.
L-Cysteine <=> Mercaptopyruvate. L-Cysteine + 2-Oxoglutarate <=> Mercaptopyruvate + Glutamate (R00896, EC 2.6.1.1). Catalysed by aspartate aminotransferase: G3M70_05455; aspartate aminotransferase: G3M70_08680.
L-Cysteate <=> 3-Sulfopyruvate. L-Cysteate + 2-Oxoglutarate <=> 3-Sulfopyruvate + L-Glutamate (R02433, EC 2.6.1.1). Catalysed by aspartate aminotransferase: G3M70_05455; aspartate aminotransferase: G3M70_08680.
3-Phosphonooxypyruvate <=> 3-Phospho-D-glycerate. 3-Phospho-D-glycerate + NAD+ <=> 3-Phosphonooxypyruvate + NADH + H+ (R01513, EC 1.1.1.95). Catalysed by D-3-phosphoglycerate dehydrogenase / 2-oxoglutarate reductase: G3M70_03120.
O-Phospho-L-serine => L-Cysteine. O-Phospho-L-serine + Hydrogen sulfide <=> L-Cysteine + Orthophosphate (R07274, EC 2.5.1.47). Catalysed by cysteine synthase: cysK.
O-Acetyl-L-serine => S-Sulfo-L-cysteine. O-Acetyl-L-serine + Thiosulfate <=> S-Sulfo-L-cysteine + Acetate (R03132, EC 2.5.1.144). Catalysed by S-sulfo-L-cysteine synthase (O-acetyl-L-serine-dependent): G3M70_13900.
(2R)-3-Sulfolactate <=> 3-Sulfopyruvate. (2R)-3-Sulfolactate + NAD+ <=> 3-Sulfopyruvate + NADH + H+ (R07136, EC 1.1.1.37). Catalysed by malate dehydrogenase: mdh (G3M70_05835).

## Modules complete in this genome
Cysteine biosynthesis, serine => cysteine (M00021)
